A KEGG organism pathway
Organism: Stenotrophomonas cyclobalanopsidis (Prokaryotes > Bacteria > other Gammaproteobacteria > Stenotrophomonas)
The steps and any description are KEGG's general ones. This genome's genes are matched to them by orthology.
Only part of this genome's gene assignments is listed here.

[Interactions and regulation (reference wiring, genes placed by orthology)]
  Orthophosphate is linked to phoR (relation type not given).
  phoR activates phoB by phosphorylation.
  phoB induces expression of AB1723_12870 [ALP].
  Magnesium cation is linked to AB1723_16620 [phoQ] (relation type not given).
  AB1723_16620 [phoQ] activates AB1723_16615 [phoP] by phosphorylation.
  Polymyxin B is linked to AB1723_16620 [phoQ] (relation type not given).
  creC activates creB by phosphorylation.
  AB1723_04675 [cheR] activates AB1723_09800 [mcp] by methylation.

[Genes]
  petA (AB1723_02950): ubiquinol-cytochrome c reductase iron-sulfur subunit [K00411; EC 7.1.1.8]
  AB1723_02955: cytochrome bc complex cytochrome b subunit [K00412]
  cydX (AB1723_08195): cytochrome bd-I ubiquinol oxidase subunit X [K00424; EC 7.1.1.7]
  AB1723_08185: cytochrome ubiquinol oxidase subunit I [K00425; EC 7.1.1.7]
  cydB (AB1723_08190): cytochrome bd ubiquinol oxidase subunit II [K00426; EC 7.1.1.7]
  cydB (AB1723_14595): cytochrome bd ubiquinol oxidase subunit II [K00426; EC 7.1.1.7]
  AB1723_04675: CheR family methyltransferase [K00575; EC 2.1.1.80]
  AB1723_16085: acetyl-CoA C-acetyltransferase [K00626; EC 2.3.1.9]
  AB1723_02525: [protein-PII] uridylyltransferase [K00990; EC 2.7.7.59]
  AB1723_12870: alkaline phosphatase [K01077; EC 3.1.3.1]
  kdpA (AB1723_17040): potassium-transporting ATPase potassium-binding subunit [K01546]
  kdpB (AB1723_17035): potassium-transporting ATPase ATP-binding subunit [K01547; EC 7.2.2.6]
  kdpC (AB1723_17030): potassium-transporting ATPase KdpC subunit [K01548]
  AB1723_04635: polysaccharide biosynthesis/export family protein [K01991]
  pstS (AB1723_02715): phosphate transport system substrate-binding protein [K02040]
  pstS (AB1723_02720): phosphate transport system substrate-binding protein [K02040]
  cpaB (AB1723_06755): pilus assembly protein CpaB [K02279]
  dnaA (AB1723_15200): chromosomal replication initiator protein [K02313]
  flgM (AB1723_05490): negative regulator of flagellin synthesis FlgM [K02398]
  AB1723_06740: Flp family type IVb pilin [K02651]
  pilG (AB1723_10205): twitching motility two-component system response regulator PilG [K02657]
  AB1723_09800: methyl-accepting chemotaxis protein [K03406]
  AB1723_05200: chemotaxis protein CheA [K03407; EC 2.7.13.3]
  AB1723_05235: chemotaxis protein CheA [K03407; EC 2.7.13.3]
  csrA (AB1723_03530): carbon storage regulator [K03563]
  AB1723_01600: M15 family metallopeptidase [K07260; EC 3.4.17.14]
  phoR (AB1723_00410): two-component system, OmpR family, phosphate regulon sensor histidine kinase PhoR [K07636; EC 2.7.13.3]
  AB1723_16620: sensor histidine kinase [K07637; EC 2.7.13.3]
  creC (AB1723_02180): two-component system, OmpR family, sensor histidine kinase CreC [K07641; EC 2.7.13.3]
  phoB (AB1723_00415): two-component system, OmpR family, phosphate regulon response regulator PhoB [K07657]
  AB1723_16615: response regulator transcription factor [K07660]
  creB (AB1723_02175): two-component system, OmpR family, catabolic regulation response regulator CreB [K07663]
  ntrC (AB1723_16065): two-component system, NtrC family, nitrogen regulation response regulator GlnG [K07712]
  AB1723_17360: M15 family metallopeptidase [K08641; EC 3.4.13.22]
  crp (AB1723_13370): CRP/FNR family transcriptional regulator, cyclic AMP receptor protein [K10914]
  AB1723_15585: TRAP transporter small permease [K11689]
  AB1723_02090: TolC family protein [K12340]
  AB1723_11470: TolC family outer membrane protein [K12340]
  mprF (AB1723_09435): (GenBank) bifunctional lysylphosphatidylglycerol flippase\/synthetase MprF [K14205; EC 2.3.2.3]
  AB1723_03690: ATP-binding protein [K15011; EC 2.7.13.3]
  AB1723_06795: TadG family pilus assembly protein [K27080]

This pathway is Two-component system - Stenotrophomonas cyclobalanopsidis.
KEGG pathway scyc02020
Class: Environmental Information Processing > Signal transduction
